Multi-process regulation > phosphatidylinositol and inositol phosphate system > degradation > phosphoinositide 3-phosphatase (PTEN)
Petunia axillaris, MapMan bin assignment (PLAZA 5.0)

Identifier: 27.5.2.5
Parent bin: Multi-process regulation > phosphatidylinositol and inositol phosphate system > degradation

Genes assigned to this bin (4):
Peaxi162Scf00451g00420, Peaxi162Scf00016g02248, Peaxi162Scf00549g00430, Peaxi162Scf00152g00127
